Pathway: Glycosylphosphatidylinositol (GPI)-anchor biosynthesis - Lepisosteus oculatus (spotted gar)
KEGG pathway loc00563
Organism: Lepisosteus oculatus (spotted gar) (Eukaryotes > Animals > Fishes > other Actinopterygii)
Genes are placed on KEGG's reference pathway by orthology. The organism may not use every step.
Class: Metabolism > Glycan biosynthesis and metabolism

Cell surface proteins can be attached to the cell membrane via the glycolipid structure called glycosylphosphatidylinositol (GPI) anchor. Hundreds of GPI-anchored proteins have been identified in many eukaryotes ranging from protozoa and fungi to mammals. All protein-linked GPI anchors share a common core structure, characterized by the substructure Man (a1-4) GlcN (a1-6) myo-inositol-1P-lipid. Biosynthesis of GPI anchors proceeds in three stages: (i) preassembly of a GPI precursor in the ER membrane, (ii) attachment of the GPI to the C-terminus of a newly synthesized protein in the lumen of the ER, and (iii) lipid remodeling and/or carbohydrate side-chain modifications in the ER and the Golgi. Defects of GPI anchor biosynthesis gene result in a genetic disorder, paroxysmal nocturnal hemoglobinuria.

## GPI-anchor biosynthesis, core oligosaccharide (module M00065, complete in this genome)
1) 1-Phosphatidyl-D-myo-inositol => (GlcNAc)1 (Ino-P)1. UDP-N-acetyl-D-glucosamine + 1-Phosphatidyl-D-myo-inositol <=> UDP + G00143 (R05916, EC 2.4.1.198). Catalysed by phosphatidylinositol N-acetylglucosaminyltransferase subunit A: piga (102691440); phosphatidylinositol N-acetylglucosaminyltransferase subunit H: pigh (102687154); phosphatidylinositol N-acetylglucosaminyltransferase subunit C: pigc (102682444); phosphatidylinositol N-acetylglucosaminyltransferase subunit Q: pigq (102688114); phosphatidylinositol N-acetylglucosaminyltransferase subunit P: pigp (102689916); dolichol phosphate-mannose biosynthesis regulatory protein: dpm2 (102683069); phosphatidylinositol N-acetylglucosaminyltransferase subunit Y: pigy (102693124).
2) (GlcNAc)1 (Ino-P)1 => (GlcN)1 (Ino-P)1. G00143 + H2O <=> G00144 + Acetate (R05917, EC 3.5.1.89). Catalysed by N-acetylglucosaminylphosphatidylinositol deacetylase: pigl (102692169).
3) (GlcN)1 (Ino-P)1 => (GlcN)1 (Ino(acyl)-P)1. G00144 + Palmitoyl-CoA <=> G00145 + CoA (R05918, EC 2.3.-.-). Catalysed by glucosaminylphosphatidylinositol acyltransferase: pigw (102693852).
4) (GlcN)1 (Ino(acyl)-P)1 => (GlcN)1 (Ino(acyl)-P)1 (Man)1. Dolichyl phosphate D-mannose + G00145 <=> Dolichyl phosphate + G00146 (R05919, EC 2.4.1.-). Catalysed by GPI mannosyltransferase 1 subunit M: pigm (102694952); GPI mannosyltransferase 1 subunit X: pigx (102683337).
5) (GlcN)1 (Ino(acyl)-P)1 (Man)1 <=> (GlcN)1 (Ino(acyl)-P)1 (Man)2. G00146 + Dolichyl phosphate D-mannose <=> G13128 + Dolichyl phosphate (R12350, EC 2.4.1.-). Catalysed by GPI mannosyltransferase 2: pigv (102697882).
6) (GlcN)1 (Ino(acyl)-P)1 (Man)2 <=> (GlcN)1 (Ino(acyl)-P)1 (Man)2 (EtN)1 (P)1. G13128 + Phosphatidylethanolamine <=> G00148 + 1,2-Diacyl-sn-glycerol (R12351, EC 2.7.-.-). Catalysed by GPI ethanolamine phosphate transferase 1: pign (107078308).
7) (GlcN)1 (Ino(acyl)-P)1 (Man)2 (EtN)1 (P)1 => (GlcN)1 (Ino(acyl)-P)1 (Man)3 (EtN)1 (P)1. Dolichyl phosphate D-mannose + G00148 <=> Dolichyl phosphate + G00149 (R05922, EC 2.4.1.-). Catalysed by GPI mannosyltransferase 3: pigb (102698882).
8) (GlcN)1 (Ino(acyl)-P)1 (Man)3 (EtN)1 (P)1 => (GlcN)1 (Ino(acyl)-P)1 (Man)3 (EtN)2 (P)2. Phosphatidylethanolamine + G00149 <=> 1,2-Diacyl-sn-glycerol + G13044 (R08107, EC 2.7.-.-). Catalysed by GPI ethanolamine phosphate transferase 2/3 subunit F: pigf (102694172); GPI ethanolamine phosphate transferase 3 subunit O: pigo (102697790).
9) (GlcN)1 (Ino(acyl)-P)1 (Man)3 (EtN)2 (P)2 => (GlcN)1 (Ino(acyl)-P)1 (Man)3 (EtN)3 (P)3. Phosphatidylethanolamine + G13044 <=> 1,2-Diacyl-sn-glycerol + G13152 (R12702, EC 2.7.-.-). Catalysed by GPI ethanolamine phosphate transferase 2/3 subunit F: pigf; ethanolamine phosphate transferase 2 subunit G: pigg (102695326).

## GPI-anchor remodeling (module M00983, complete in this genome)
1) C22970 => C22971. C22970 + H2O <=> C22971 + Hexadecanoic acid (R13398, EC 3.-.-.-). Catalysed by GPI inositol-deacylase: pgap1 (102695283).
2) C22971 => C22963. C22971 + H2O <=> C22963 + Ethanolamine phosphate (R13399, EC 3.1.-.-). Catalysed by ethanolamine phosphate phosphodiesterase: mppe1 (102699092).
3) C22963 => C22964. C22963 + H2O <=> C22964 + Unsaturated fatty acid (R13394, EC 3.1.1.-). Catalysed by post-GPI attachment to proteins factor 3: pgap3 (102687097).
4) C22964 => C22965. C22964 + Stearoyl-CoA <=> C22965 + CoA (R13396, EC 2.3.1.-). Catalysed by post-GPI attachment to proteins factor 2: pgap2 (102682356).

## Further reactions
- (GlcN)1 (Ino(acyl)-P)1 (Man)4 (EtN)1 (P)1 + Phosphatidylethanolamine => (GlcN)1 (Ino(acyl)-P)1 (Man)4 (EtN)2 (P)2. Phosphatidylethanolamine + G00140 <=> 1,2-Diacyl-sn-glycerol + G00141 (R05923, EC 2.7.-.-). Catalysed by GPI ethanolamine phosphate transferase 2/3 subunit F: pigf; GPI ethanolamine phosphate transferase 3 subunit O: pigo.
- (GlcN)1 (Ino(acyl)-P)1 (Man)4 (EtN)2 (P)2 + Phosphatidylethanolamine => (GlcN)1 (Ino(acyl)-P)1 (Man)4 (EtN)3 (P)3. Phosphatidylethanolamine + G00141 <=> 1,2-Diacyl-sn-glycerol + G00151 (R05924, EC 2.7.-.-). Catalysed by GPI ethanolamine phosphate transferase 2/3 subunit F: pigf; ethanolamine phosphate transferase 2 subunit G: pigg.
- C22972 => Hexadecanoic acid + C22966. C22972 + H2O <=> C22966 + Hexadecanoic acid (R12687, EC 3.-.-.-). Catalysed by GPI inositol-deacylase: pgap1.
- C22966 => C22967. C22966 + H2O <=> C22967 + Unsaturated fatty acid (R13395, EC 3.1.1.-). Catalysed by post-GPI attachment to proteins factor 3: pgap3.
- (GlcN)1 (Man)3 (EtN)2 (P)2 (protein)1 (Ino-P)1 => (GalNAc)1 (GlcN)1 (Man)3 (EtN)2 (P)2 (protein)1 (Ino-P)1. UDP-N-acetyl-D-galactosamine + G13046 <=> UDP + G13350 (R13390). Catalysed by post-GPI attachment to proteins factor 4: pgap4 (102688609).

## Other genes on the map
- gpaa1 (102696576): GPI-anchor transamidase subunit GAA1 [K05289]
- pigk (102697435): GPI-anchor transamidase subunit K [K05290]
- pigs (102690709): GPI-anchor transamidase subunit S [K05291]
- pigt (102689747): GPI-anchor transamidase subunit T [K05292]
- pigu (102696084): GPI-anchor transamidase subunit U [K05293]

## Modules complete in this genome
- GPI-anchor biosynthesis, core oligosaccharide (M00065)
- GPI-anchor remodeling (M00983)
